One subsystem of Haecon_GEMv03 (haecon-GEM), a genome-scale metabolic model of Haemonchus contortus: 11 reactions and 7 genes.

- [protein] + serine → [protein]-L-serine + H2O in the cytosol. MAR07197, no gene assigned.
- [protein]-L-serine + UDP-N-acetyl-D-galactosamine → H+ + Tn-antigen + UDP in the Golgi apparatus. MAR07436 (EC 2.4.1.41), encoded by V3C99_002443 or V3C99_002467 or V3C99_009373 or V3C99_014928 or V3C99_015549.
- Tn-antigen + UDP-N-acetylglucosamine → G00031 + H+ + UDP in the Golgi apparatus. MAR07180 (EC 2.4.1.102), encoded by V3C99_014729.
- Tn-antigen + UDP-galactose → H+ + T-antigen + UDP in the Golgi apparatus. MAR07438 (EC 2.4.1.122), encoded by V3C99_001869.
- T-antigen + UDP-N-acetylglucosamine → core 2 + H+ + UDP in the Golgi apparatus. MAR07440 (EC 2.4.1.102), encoded by V3C99_014729.
- Tn-antigen + UDP-N-acetyl-D-galactosamine → core 5 + H+ + UDP in the Golgi apparatus. MAR08256, no gene assigned.
- Tn-antigen + UDP-N-acetylglucosamine → core 6 + H+ + UDP in the Golgi apparatus. MAR08257, encoded by V3C99_014729.
- core 6 + UDP-galactose → F1alpha + H+ + UDP in the Golgi apparatus. MAR08258, no gene assigned.
- Tn-antigen + UDP-N-acetyl-D-galactosamine → core 7 + H+ + UDP in the Golgi apparatus. MAR08260, no gene assigned.
- Tn-antigen + UDP-galactose → core 8 + H+ + UDP in the Golgi apparatus. MAR08261, no gene assigned.
- UDP-N-acetyl-D-galactosamine + Protein-Linked Serine Or Threonine Residue (O-Glycosylation Site) → H+ + Tn-antigen + UDP in the Golgi apparatus. Galnac Transferase, Golgi Apparatus (EC 2.4.1.41), encoded by V3C99_002443 or V3C99_002467 or V3C99_009373 or V3C99_014928 or V3C99_015549. PMID 10767557, 12417297, 12507512, 12634319, 15147861, 9765313.

Genes: V3C99_014729, V3C99_002443, V3C99_002467, V3C99_009373, V3C99_014928, V3C99_015549, V3C99_001869

Subsystem: O-glycan metabolism